EMBL GEMs Petrotoga mobilis SJ95: Glutamate metabolism
Organism: Petrotoga mobilis SJ95
4 reactions and 5 genes.
The model file names no subsystems; reactions are grouped by the subsystem or pathway that their identifiers have in BiGG, VMH, KEGG or MetaCyc, so a group may be only a fragment of its pathway.

1. Glutamine synthetase, EC 6.3.1.2
   ATP + L-Glutamate + Ammonium => ADP + L-Glutamine + H+ + Phosphate  (cytosol)
   Genes: WP_012209579.1

2. Glutamate synthase (NADPH), EC 1.4.1.13
   2-Oxoglutarate + L-Glutamine + H+ + NADPH => 2 L-Glutamate + NADP+  (cytosol)
   Genes: WP_012209580.1 and WP_012209581.1

3. Glutamate dehydrogenase  NAD, EC 1.4.1.4
   L-Glutamate + H2O + NAD+ => 2-Oxoglutarate + H+ + NADH + Ammonium  (cytosol)
   Genes: WP_012209376.1

4. Glutamate dehydrogenase (NADP), EC 1.4.1.4
   L-Glutamate + H2O + NADP+ <=> 2-Oxoglutarate + H+ + NADPH + Ammonium  (cytosol)
   Genes: WP_012209599.1